Organism: Plesiocystis pacifica SIR-1. Proteins placed by automatic annotation (unreviewed entries).

Sub-pathway: IMP from hypoxanthine
Step 1 of 1: hypoxanthine phosphoribosyltransferase (EC 2.4.2.8). Genes: PPSIR1_30375 (A6FZ54)
  IMP + diphosphate = hypoxanthine + 5-phospho-alpha-D-ribose 1-diphosphate [RHEA:17973]
  GMP + diphosphate = guanine + 5-phospho-alpha-D-ribose 1-diphosphate [RHEA:25424]

Pathway: IMP biosynthesis via salvage pathway (purine metabolism) in Plesiocystis pacifica SIR-1.
